Two-component system - Agrobacterium leguminum
KEGG pathway aleg02020
Organism: Agrobacterium leguminum (Prokaryotes > Bacteria > Alphaproteobacteria > Agrobacterium)
Projected from a reference pathway through KEGG orthologs, so not all of it need apply to this organism.
Class: Environmental Information Processing > Signal transduction

Two-component signal transduction systems enable bacteria to sense, respond, and adapt to changes in their environment or in their intracellular state. Each two-component system consists of a sensor protein-histidine kinase (HK) and a response regulator (RR). In the prototypical two-component pathway, the sensor HK phosphorylates its own conserved His residue in response to a signal(s) in the environment. Subsequently, the phosphoryl group of HK is transferred onto a specific Asp residue on the RR. The activated RR can then effect changes in cellular physiology, often by regulating gene expression. Two-component pathways thus often enable cells to sense and respond to stimuli by inducing changes in transcription.

[Interactions and regulation (reference wiring, genes placed by orthology)]
  Key: -> activation, -| inhibition, => induced expression, =| repressed expression, --- binding, -+- dissociation, ..> indirect effect, -/- lost interaction, ... state change.
  Orthophosphate is linked to phoR (relation type not given)
  phoR -> phoB (phosphorylation)
  Potassium cation is linked to CFBP4996_09380 [envZ] (relation type not given)
  CFBP4996_09380 [envZ] -> CFBP4996_09375 [ompR] (phosphorylation)
  L-Noradrenaline/L-Adrenaline -> CFBP4996_11125 [qseC]
  CFBP4996_11125 [qseC] -> CFBP4996_11130 [qseB] (phosphorylation)
  CFBP4996_11130 [qseB] => CFBP4996_00880 [fliC] group (CFBP4996_00880 [fliC], CFBP4996_00885 [fliC], CFBP4996_00890 [fliC], CFBP4996_00995 [fliC]); motA
  Potassium cation -> CFBP4996_18850 [kdpD]
  CFBP4996_18850 [kdpD] -> CFBP4996_18845 [kdpE] (phosphorylation)
  CFBP4996_18845 [kdpE] => kdpA; kdpB; kdpC
  CFBP4996_10695 [tctE]/CFBP4996_17855 [tctE] -> CFBP4996_10700 [tctD]/CFBP4996_17860 [tctD] (phosphorylation)
  CFBP4996_10700 [tctD]/CFBP4996_17860 [tctD] => CFBP4996_26795 [tctA] group (CFBP4996_26795 [tctA], CFBP4996_10720 [tctA], CFBP4996_13545 [tctA], CFBP4996_17840 [tctA], CFBP4996_19340 [tctA]); CFBP4996_26790 [tctB] group (CFBP4996_26790 [tctB], CFBP4996_10715 [tctB], CFBP4996_13540 [tctB], CFBP4996_17845 [tctB], CFBP4996_19345 [tctB]); CFBP4996_10710 [tctC] group (CFBP4996_10710 [tctC], CFBP4996_13535 [tctC], CFBP4996_17850 [tctC], CFBP4996_19355 [tctC])
  CFBP4996_00110 [glnD] -> CFBP4996_07180 [glnB]
  CFBP4996_07180 [glnB] -> CFBP4996_05500 [glnL]
  CFBP4996_05500 [glnL] -> ntrC (phosphorylation)
  ntrC => glnA group (glnA, glnT, CFBP4996_01180 [glnA], CFBP4996_09025 [glnA], CFBP4996_10450 [glnA], CFBP4996_13900 [glnA])
  Nitrogen is linked to CFBP4996_05500 [glnL] and CFBP4996_05510 [ntrY] (relation type not given)
  CFBP4996_05510 [ntrY] -> CFBP4996_05515 [ntrX] (phosphorylation)
  Succinate/(S)-Malate/L-Aspartate is linked to CFBP4996_13525 [dctB]/CFBP4996_15970 [dctB] (relation type not given)
  CFBP4996_13525 [dctB]/CFBP4996_15970 [dctB] -> CFBP4996_13530 [dctD]/CFBP4996_15965 [dctD] (phosphorylation)
  CFBP4996_13530 [dctD]/CFBP4996_15965 [dctD] => CFBP4996_15975 [dctA]
  L-Noradrenaline/L-Adrenaline is linked to CFBP4996_11125 [qseC] (relation type not given)
  chvG -> chvI (phosphorylation)
  the complex of CFBP4996_00755 [cheA] + CFBP4996_25800 [mcp] group (CFBP4996_25800 [mcp], CFBP4996_25950 [mcp], CFBP4996_27500 [mcp], CFBP4996_28240 [mcp], CFBP4996_00245 [mcp], CFBP4996_00310 [mcp], CFBP4996_00740 [mcp], CFBP4996_00800 [mcp], CFBP4996_01525 [mcp], CFBP4996_02005 [mcp], CFBP4996_02705 [mcp], CFBP4996_03510 [mcp], CFBP4996_04165 [mcp], CFBP4996_07855 [mcp], CFBP4996_09225 [mcp], CFBP4996_09455 [mcp], CFBP4996_09550 [mcp], CFBP4996_10180 [mcp], CFBP4996_11905 [mcp], CFBP4996_14650 [mcp], CFBP4996_18470 [mcp], CFBP4996_19440 [mcp], CFBP4996_20910 [mcp], CFBP4996_22075 [mcp]) + CFBP4996_08715 [cheW]/CFBP4996_11900 [cheW] -> cheY1/cheY2; cheB (phosphorylation)
  cheB -| CFBP4996_25800 [mcp] group (demethylation)
  cheR -> CFBP4996_25800 [mcp] group (methylation)
  CFBP4996_02955 [divJ] -> CFBP4996_04845 [pleD]; CFBP4996_04840 [divK] (phosphorylation)
  CFBP4996_04840 [divK] -> pdhS2/CFBP4996_03280 [pleC]
  CFBP4996_04840 [divK] -| CFBP4996_05180 [cckA] (indirect effect)
  CFBP4996_05180 [cckA] -> CFBP4996_10560 [chpT] (phosphorylation)
  CFBP4996_10560 [chpT] -| CFBP4996_17595 [cpdR]/CFBP4996_19875 [cpdR] (phosphorylation)
  CFBP4996_10560 [chpT] -> ctrA (phosphorylation)
  pdhS2/CFBP4996_03280 [pleC] -> CFBP4996_04845 [pleD] (phosphorylation)
  CFBP4996_04845 [pleD] is linked to 3',5'-Cyclic diGMP (relation type not given)
  actS -> CFBP4996_13240 [regA] (phosphorylation)
  CFBP4996_13240 [regA] => CFBP4996_13480 [CYC]/CFBP4996_21255 [CYC]/CFBP4996_23165 [CYC]; petA; CFBP4996_09535 [CYTB]; CFBP4996_09530 [CYC1]; ccoN; ccoO; CFBP4996_06050 [ccoQ]; ccoP; CFBP4996_21560 [cydA]; cydB; cydX

[Genes]
  phoR (CFBP4996_00470): phosphate regulon sensor histidine kinase PhoR [K07636; EC 2.7.13.3]
  phoB (CFBP4996_00500): phosphate regulon transcriptional regulator PhoB [K07657]
  CFBP4996_00475: substrate-binding domain-containing protein [K02040]
  CFBP4996_09380: ATP-binding protein [K07638; EC 2.7.13.3]
  CFBP4996_09375: response regulator transcription factor [K07659]
  CFBP4996_03250: Do family serine endopeptidase [K04771; EC 3.4.21.107]
  CFBP4996_08475: Do family serine endopeptidase [K04771; EC 3.4.21.107]
  CFBP4996_11125: sensor histidine kinase N-terminal domain-containing protein [K07645; EC 2.7.13.3]
  CFBP4996_11130: response regulator transcription factor [K07666]
  CFBP4996_00880: flagellin [K02406]
  CFBP4996_00885: flagellin [K02406]
  CFBP4996_00890: flagellin [K02406]
  CFBP4996_00995: flagellin [K02406]
  motA (CFBP4996_00965): flagellar motor stator protein MotA [K02556]
  CFBP4996_18850: sensor histidine kinase KdpD [K07646; EC 2.7.13.3]
  CFBP4996_18845: response regulator transcription factor [K07667]
  kdpA (CFBP4996_18870): potassium-transporting ATPase subunit KdpA [K01546]
  kdpB (CFBP4996_18860): potassium-transporting ATPase subunit KdpB [K01547; EC 7.2.2.6]
  kdpC (CFBP4996_18855): potassium-transporting ATPase subunit KdpC [K01548]
  CFBP4996_11215: response regulator transcription factor [K07773]
  CFBP4996_10695: sensor histidine kinase [K07649; EC 2.7.13.3]
  CFBP4996_17855: sensor histidine kinase [K07649; EC 2.7.13.3]
  CFBP4996_10700: response regulator transcription factor [K07774]
  CFBP4996_17860: response regulator [K07774]
  CFBP4996_26795: tripartite tricarboxylate transporter permease [K07793]
  CFBP4996_10720: tripartite tricarboxylate transporter permease [K07793]
  CFBP4996_13545: tripartite tricarboxylate transporter permease [K07793]
  CFBP4996_17840: tripartite tricarboxylate transporter permease [K07793]
  CFBP4996_19340: tripartite tricarboxylate transporter permease [K07793]
  CFBP4996_26790: tripartite tricarboxylate transporter TctB family protein [K07794]
  CFBP4996_10715: tripartite tricarboxylate transporter TctB family protein [K07794]
  CFBP4996_13540: tripartite tricarboxylate transporter TctB family protein [K07794]
  CFBP4996_17845: tripartite tricarboxylate transporter TctB family protein [K07794]
  CFBP4996_19345: tripartite tricarboxylate transporter TctB family protein [K07794]
  CFBP4996_10710: tripartite tricarboxylate transporter substrate binding protein [K07795]
  CFBP4996_13535: tripartite tricarboxylate transporter substrate-binding protein [K07795]
  CFBP4996_17850: tripartite tricarboxylate transporter substrate-binding protein [K07795]
  CFBP4996_19355: tripartite tricarboxylate transporter substrate binding protein [K07795]
  CFBP4996_04575: COX15/CtaA family protein [K02259; EC 1.17.99.9]
  dnaA (CFBP4996_00005): chromosomal replication initiator protein DnaA [K02313]
  mprF (CFBP4996_10975): bifunctional lysylphosphatidylglycerol flippase/synthetase MprF [K14205; EC 2.3.2.3]
  chvG (CFBP4996_13150): two-component system sensor histidine kinase ChvG [K14980; EC 2.7.13.3]
  chvI (CFBP4996_13155): two-component system response regulator ChvI [K14981]
  CFBP4996_12760: CoA ester lyase [K01644; EC 4.1.3.34]
  CFBP4996_26955: response regulator transcription factor [K07684]
  CFBP4996_11360: response regulator transcription factor [K07684]
  CFBP4996_22340: response regulator transcription factor [K07684]
  CFBP4996_27300: autoinducer binding domain-containing protein [K07782]
  CFBP4996_12460: LuxR family transcriptional regulator [K07782]
  CFBP4996_14565: beta-lactamase [K01467; EC 3.5.2.6]
  CFBP4996_24975: spore coat U domain-containing protein [K27078]
  CFBP4996_24990: spore coat U domain-containing protein [K27078]
  CFBP4996_24985: molecular chaperone [K07346]
  CFBP4996_24980: fimbrial biogenesis outer membrane usher protein [K07347]
  CFBP4996_14050: Flp family type IVb pilin [K02651]
  CFBP4996_17190: Flp family type IVb pilin [K02651]
  cpaB (CFBP4996_14040): Flp pilus assembly protein CpaB [K02279]
  CFBP4996_14035: type II and III secretion system protein family protein [K02280]
  CFBP4996_14025: CtpF protein [K02282]
  CFBP4996_14020: CpaF family protein [K02283; EC 7.4.2.8]
  CFBP4996_14015: type II secretion system F family protein [K12510]
  CFBP4996_14010: type II secretion system F family protein [K12511]
  CFBP4996_06370: TadG family pilus assembly protein [K27080]
  CFBP4996_00110: [protein-PII] uridylyltransferase [K00990; EC 2.7.7.59]
  CFBP4996_07180: P-II family nitrogen regulator [K04751]
  CFBP4996_05500: nitrogen regulation protein NR(II) [K07708; EC 2.7.13.3]
  ntrC (CFBP4996_05505): nitrogen regulation protein NR(I) [K07712]
  CFBP4996_01180: glutamine synthetase family protein [K01915; EC 6.3.1.2]
  glnA (CFBP4996_07185): type I glutamate--ammonia ligase [K01915; EC 6.3.1.2]
  CFBP4996_09025: glutamine synthetase family protein [K01915; EC 6.3.1.2]
  CFBP4996_10450: glutamine synthetase beta-grasp domain-containing protein [K01915; EC 6.3.1.2]
  CFBP4996_13900: glutamine synthetase family protein [K01915; EC 6.3.1.2]
  glnT (CFBP4996_19015): type III glutamate--ammonia ligase [K01915; EC 6.3.1.2]
  CFBP4996_05510: PAS domain-containing sensor histidine kinase [K13598; EC 2.7.13.3]
  CFBP4996_05515: sigma-54 dependent transcriptional regulator [K13599]
  CFBP4996_29250: acetyl-CoA C-acyltransferase [K00626; EC 2.3.1.9]
  CFBP4996_00670: acetyl-CoA C-acetyltransferase [K00626; EC 2.3.1.9]
  CFBP4996_12660: acetyl-CoA C-acetyltransferase [K00626; EC 2.3.1.9]
  CFBP4996_17005: acetyl-CoA C-acyltransferase [K00626; EC 2.3.1.9]
  CFBP4996_18575: acetyl-CoA acetyltransferase [K00626; EC 2.3.1.9]
  CFBP4996_13525: sensor histidine kinase [K10125; EC 2.7.13.3]
  CFBP4996_15970: sensor histidine kinase [K10125; EC 2.7.13.3]
  CFBP4996_13530: sigma-54 dependent transcriptional regulator [K10126]
  CFBP4996_15965: sigma-54 dependent transcriptional regulator [K10126]
  CFBP4996_15975: dicarboxylate/amino acid:cation symporter [K11103]
  rpoN (CFBP4996_00045): RNA polymerase factor sigma-54 [K03092]
  cheR (CFBP4996_00760): protein-glutamate O-methyltransferase CheR [K00575; EC 2.1.1.80]
  CFBP4996_25800: PAS domain-containing methyl-accepting chemotaxis protein [K03406]
  CFBP4996_25950: methyl-accepting chemotaxis protein [K03406]
  CFBP4996_27500: globin-coupled sensor protein [K03406]
  CFBP4996_28240: methyl-accepting chemotaxis protein [K03406]
  CFBP4996_00245: methyl-accepting chemotaxis protein [K03406]
  CFBP4996_00310: methyl-accepting chemotaxis protein [K03406]
  CFBP4996_00740: globin-coupled sensor protein [K03406]
  CFBP4996_00800: methyl-accepting chemotaxis protein [K03406]
  CFBP4996_01525: methyl-accepting chemotaxis protein [K03406]
  CFBP4996_02005: methyl-accepting chemotaxis protein [K03406]
  CFBP4996_02705: methyl-accepting chemotaxis protein [K03406]
  CFBP4996_03510: methyl-accepting chemotaxis protein [K03406]
  CFBP4996_04165: HAMP domain-containing methyl-accepting chemotaxis protein [K03406]
  CFBP4996_07855: methyl-accepting chemotaxis protein [K03406]
  CFBP4996_09225: methyl-accepting chemotaxis protein [K03406]
  CFBP4996_09455: methyl-accepting chemotaxis protein [K03406]
  CFBP4996_09550: methyl-accepting chemotaxis protein [K03406]
  CFBP4996_10180: methyl-accepting chemotaxis protein [K03406]
  CFBP4996_11905: methyl-accepting chemotaxis protein [K03406]
  CFBP4996_14650: PAS domain-containing methyl-accepting chemotaxis protein [K03406]
  CFBP4996_18470: methyl-accepting chemotaxis protein [K03406]
  CFBP4996_19440: methyl-accepting chemotaxis protein [K03406]
  CFBP4996_20910: methyl-accepting chemotaxis protein [K03406]
  CFBP4996_22075: methyl-accepting chemotaxis protein [K03406]
  CFBP4996_08715: chemotaxis protein CheW [K03408]
  CFBP4996_11900: chemotaxis protein CheW [K03408]
  CFBP4996_00755: chemotaxis protein CheA [K03407; EC 2.7.13.3]
  cheY1 (CFBP4996_00750): chemotaxis response regulator CheY1 [K03413]
  cheY2 (CFBP4996_00770): chemotaxis response regulator CheY2 [K03413]
  cheB (CFBP4996_00765): protein-glutamate O-methylesterase CheB [K03412; EC 3.1.1.61, 3.5.1.44]
  CFBP4996_03280: ATP-binding protein [K07716; EC 2.7.13.3]
  pdhS2 (CFBP4996_07755): two-component system sensor histidine kinase PdhS2 [K07716; EC 2.7.13.3]
  CFBP4996_04845: PleD family two-component system response regulator [K02488; EC 2.7.7.65]
  CFBP4996_02955: HAMP domain-containing sensor histidine kinase [K11357; EC 2.7.13.3]
  CFBP4996_04840: response regulator [K11443]
  CFBP4996_05180: ATP-binding protein [K13587; EC 2.7.13.3]
  CFBP4996_10560: histidine phosphotransferase family protein [K13588]
  ctrA (CFBP4996_10540): cell cycle two-component system response regulator CtrA [K13584]
  CFBP4996_17595: response regulator [K13589]
  CFBP4996_19875: response regulator [K13589]
  CFBP4996_07605: glutaminase [K01425; EC 3.5.1.2]
  actS (CFBP4996_13245): two-component system sensor histidine kinase ActS [K15011; EC 2.7.13.3]
  CFBP4996_13240: ActR/PrrA/RegA family redox response regulator transcription factor [K15012]
  petA (CFBP4996_09540): ubiquinol-cytochrome c reductase iron-sulfur subunit [K00411; EC 7.1.1.8]
  CFBP4996_09535: cytochrome b N-terminal domain-containing protein [K00412]
  CFBP4996_09530: cytochrome c1 [K00413]
  CFBP4996_13480: cytochrome c family protein [K08738]
  CFBP4996_21255: cytochrome c family protein [K08738]
  CFBP4996_23165: cytochrome c family protein [K08738]
  ccoN (CFBP4996_06060): cytochrome-c oxidase, cbb3-type subunit I [K00404; EC 7.1.1.9]
  ccoO (CFBP4996_06055): cytochrome-c oxidase, cbb3-type subunit II [K00405]
  CFBP4996_06050: CcoQ/FixQ family Cbb3-type cytochrome c oxidase assembly chaperone [K00407]
  ccoP (CFBP4996_06045): cytochrome-c oxidase, cbb3-type subunit III [K00406]
  CFBP4996_21560: cytochrome ubiquinol oxidase subunit I [K00425; EC 7.1.1.7]
  cydB (CFBP4996_21565): cytochrome d ubiquinol oxidase subunit II [K00426; EC 7.1.1.7]
  cydX (CFBP4996_21570): cytochrome bd-I oxidase subunit CydX [K00424; EC 7.1.1.7]
  uppC (CFBP4996_04555): polysaccharide export protein UppC [K01991]
  CFBP4996_15850: polysaccharide export protein [K01991]
  CFBP4996_22870: polysaccharide export protein [K01991]
  CFBP4996_12205: low molecular weight phosphotyrosine protein phosphatase [K25307; EC 3.1.3.48]
  uppB (CFBP4996_04560): polysaccharide biosynthesis protein UppB [K16692; EC 2.7.10.3]
  CFBP4996_21055: FecR domain-containing protein [K07165]
  CFBP4996_22800: FecR domain-containing protein [K07165]
  CFBP4996_24185: FecR family protein [K07165]

[Compounds on the reference map, across all species]
Oxygen; Orthophosphate; L-Glutamate; D-Glucose; Manganese; Oxaloacetate; Zinc cation; Succinate; L-Aspartate; L-Glutamine; Copper; Nitrite; D-Glucose 6-phosphate; Fumarate; (S)-Malate; Citrate; Acetoacetate; CO; Potassium cation; Nitrate; Hydrogen; Nickel; Magnesium cation; Ubiquinone; Nitric oxide; L-Noradrenaline; Nitrogen; L-Adrenaline; Menaquinone; L-Fucose; Trimethylamine N-oxide; Bacitracin; Tetrathionate; (3R)-3-Hydroxydodecanoyl-[acyl-carrier protein]; 2-Demethylmenaquinone; Fe-enterobactin; Vancomycin; Lead; Polymyxin B; N-(3-(S)-Hydroxybutyryl)homoserine lactone; 3-Hydroxy-palmitic acid methyl ester; Ramoplanin A2; Colistin sulfate; Fe3+; AI-2; 3',5'-Cyclic diGMP; CAI-1; 12-Methyltetradecanoic acid; cis-11-Methyl-2-dodecenoic acid; AIP-1; CSP; AIP-2; AIP-3; AIP-4; AgrD1 peptide

[Related pathways]
  Oxidative phosphorylation; Peptidoglycan biosynthesis; Nitrogen metabolism; Bacterial chemotaxis; Flagellar assembly; Bacterial secretion system
